DTDP-L-rhamnose biosynthesis in Mucilaginibacter gilvus

Class: Carbohydrate biosynthesis. Proteins placed by automatic annotation (unreviewed entries).

Member: dTDP-4-dehydrorhamnose 3,5-epimerase (EC 5.1.3.13). Genes: rfbC (EPL05_22730, A0A3S3UNQ6)
  dTDP-4-dehydro-6-deoxy-alpha-D-glucose = dTDP-4-dehydro-beta-L-rhamnose [RHEA:16969]
Member: dTDP-4-dehydrorhamnose reductase (EC 1.1.1.133). Genes: rfbD (EPL05_02475, A0A3S3ZAZ6)
  dTDP-beta-L-rhamnose + NADP(+) = dTDP-4-dehydro-beta-L-rhamnose + NADPH + H(+) [RHEA:21796]
